Pathway: Phenylalanine metabolism - Nothoprocta perdicaria (Chilean tinamou)
KEGG pathway npd00360
Organism: Nothoprocta perdicaria (Chilean tinamou) (Eukaryotes > Animals > Birds > Palaeognathae)
The steps and any description are KEGG's general ones. This genome's genes are matched to them by orthology.
Class: Metabolism > Amino acid metabolism

## Reactions
* Phenylpyruvate <=> L-Phenylalanine. L-Phenylalanine + 2-Oxoglutarate <=> Phenylpyruvate + L-Glutamate (R00694, EC 2.6.1.1, 2.6.1.5). Catalysed by tyrosine aminotransferase: TAT (112947498); aspartate aminotransferase, cytoplasmic: GOT1 (112957060); aspartate aminotransferase, mitochondrial: GOT2 (112943209).
* Phenylpyruvate => 2-Hydroxyphenylacetate. Phenylpyruvate + Oxygen <=> 2-Hydroxyphenylacetate + CO2 (R01372, EC 1.13.11.27). Catalysed by 4-hydroxyphenylpyruvate dioxygenase: HPD (112949390).
* Phenylacetaldehyde <=> Phenylacetic acid. Phenylacetaldehyde + NAD+ + H2O <=> Phenylacetic acid + NADH + H+ (R02536, EC 1.2.1.5). Catalysed by aldehyde dehydrogenase (NAD(P)+): 112954045, 112954046, 112954053.
* Phenylacetaldehyde <=> Phenylacetic acid. Phenylacetaldehyde + NADP+ + H2O <=> Phenylacetic acid + NADPH + H+ (R02537, EC 1.2.1.5). Catalysed by aldehyde dehydrogenase (NAD(P)+): 112954045, 112954046, 112954053.
* Phenylpyruvate <=> 2-Hydroxy-3-phenylpropenoate (R01378, EC 5.3.2.1). Catalysed by phenylpyruvate tautomerase: 112945942, 112945986.
* L-Phenylalanine => Phenethylamine. L-Phenylalanine <=> Phenethylamine + CO2 (R00699, EC 4.1.1.28). Catalysed by aromatic-L-amino-acid/L-tryptophan decarboxylase: DDC (112946516).
* Phenethylamine <=> Phenylacetaldehyde. Phenethylamine + Oxygen + H2O <=> Phenylacetaldehyde + Ammonia + Hydrogen peroxide (R02613, EC 1.4.3.21, 1.4.3.4). Catalysed by monoamine oxidase: 112951344, 112951345; primary-amine oxidase: 112951806, 112951816.
* L-Phenylalanine => L-Tyrosine. Tetrahydrobiopterin + L-Phenylalanine + Oxygen <=> Dihydrobiopterin + L-Tyrosine + H2O (R01795, EC 1.14.16.1). Catalysed by phenylalanine-4-hydroxylase: PAH (112946622).

## Compounds on the reference map, across all species
Pyruvate; Acetyl-CoA; Succinate; L-Phenylalanine; L-Tyrosine; Acetaldehyde; Succinyl-CoA; Fumarate; Phenylpyruvate; trans-Cinnamate; Benzoyl-CoA; Phenylacetyl-CoA; 2-Hydroxy-2,4-pentadienoate; Phenylacetaldehyde; 4-Hydroxyphenylacetate; 3-(2-Hydroxyphenyl)propanoate; trans-2-Hydroxycinnamate; alpha-Oxo-benzeneacetic acid; 3-Oxoadipyl-CoA; D-Phenylalanine; 2-Phenylacetamide; 2-Hydroxy-3-phenylpropenoate; N-Acetyl-L-phenylalanine; 4-Hydroxy-2-oxopentanoate; 3-(2,3-Dihydroxyphenyl)propanoate; Phenylacetylglutamine; 2-Hydroxy-6-oxonona-2,4-diene-1,9-dioate; Phenethylamine; 3-Hydroxyphenylacetate; Phenylacetylglycine; Phenyllactate; Phenylpropanoate; 2-Hydroxyphenylacetate; Phenylethyl alcohol; 2,6-Dihydroxyphenylacetate; Phenylacetic acid; 3-(3-Hydroxyphenyl)propanoic acid; cis-3-(Carboxy-ethyl)-3,5-cyclo-hexadiene-1,2-diol; trans-3-Hydroxycinnamate; cis-3-(3-Carboxyethenyl)-3,5-cyclohexadiene-1,2-diol; trans-2,3-Dihydroxycinnamate; 2-Hydroxy-6-ketononatrienedioate; 5-Carboxy-2-pentenoyl-CoA; (3S)-3-Hydroxyadipyl-CoA; Phenylglyoxylyl-CoA; 3-Oxo-5,6-dehydrosuberyl-CoA; 3-Oxo-5,6-dehydrosuberyl-CoA semialdehyde; 2-Oxepin-2(3H)-ylideneacetyl-CoA; 2-(1,2-Epoxy-1,2-dihydrophenyl)acetyl-CoA; Polyporic acid

## Related pathways
* Glycolysis / Gluconeogenesis; Citrate cycle (TCA cycle); Tyrosine metabolism; Phenylalanine, tyrosine and tryptophan biosynthesis
